Nicotinate and nicotinamide metabolism - Mycoplasmopsis bovis Hubei-1
KEGG pathway mbh00760
Organism: Mycoplasmopsis bovis Hubei-1 (Prokaryotes > Bacteria > Mycoplasmatota > Mycoplasmopsis)
Projected from a reference pathway through KEGG orthologs, so not all of it need apply to this organism.
Class: Metabolism > Metabolism of cofactors and vitamins

Reactions:
  Nicotinate D-ribonucleotide <=> Deamino-NAD+. ATP + Nicotinate D-ribonucleotide <=> Diphosphate + Deamino-NAD+ (R03005, EC 2.7.7.18). Catalysed by nicotinate-nucleotide adenylyltransferase: nadD (MMB_0076).
  Deamino-NAD+ => NAD+. ATP + Deamino-NAD+ + Ammonia <=> AMP + Diphosphate + NAD+ (R00189, EC 6.3.1.5). Catalysed by NAD+ synthase: nadE (MMB_0711).
  Nicotinate D-ribonucleotide <=> Nicotinate. Nicotinate D-ribonucleotide + Diphosphate + ADP + Orthophosphate <=> Nicotinate + 5-Phospho-alpha-D-ribose 1-diphosphate + ATP + H2O + H+ (R01724, EC 6.3.4.21). Catalysed by nicotinate phosphoribosyltransferase: MMB_0629.
  Nicotinate D-ribonucleoside <=> Nicotinate. Nicotinate D-ribonucleoside + Orthophosphate <=> Nicotinate + alpha-D-Ribose 1-phosphate + H+ (R02295, EC 2.4.2.1). Catalysed by purine-nucleoside phosphorylase: deoD2 (MMB_0346), deoD1 (MMB_0550).
  Nicotinamide D-ribonucleotide <=> NAD+. ATP + Nicotinamide D-ribonucleotide <=> Diphosphate + NAD+ (R00137, EC 2.7.7.18). Catalysed by nicotinate-nucleotide adenylyltransferase: nadD.
  Nicotinamide-beta-riboside <=> Nicotinamide. Nicotinamide-beta-riboside + Orthophosphate <=> Nicotinamide + alpha-D-Ribose 1-phosphate (R02294, EC 2.4.2.1). Catalysed by purine-nucleoside phosphorylase: deoD2, deoD1.
